Peptidoglycan recycling in Streptomyces variegatus

Class: Cell wall biogenesis. Proteins placed by automatic annotation (unreviewed entries).

Member: anhydro-N-acetylmuramic acid kinase (EC 2.7.1.170). Genes: anmK (UK15_12250, A0A0M2GN84)
  1,6-anhydro-N-acetyl-beta-muramate + ATP + H2O = N-acetyl-D-muramate 6-phosphate + ADP + H(+) [RHEA:24952]
